2-deoxy-D-ribose 1-phosphate degradation in Desulfosporosinus metallidurans

Class: Carbohydrate degradation. Proteins placed by automatic annotation (unreviewed entries).

Sub-pathway: D-glyceraldehyde 3-phosphate and acetaldehyde from 2-deoxy-alpha-D-ribose 1-phosphate
Step 2 of 2: deoxyribose-phosphate aldolase (EC 4.1.2.4). Genes: deoC (DSOL_3029, A0A1Q8QSY5)
  2-deoxy-D-ribose 5-phosphate = D-glyceraldehyde 3-phosphate + acetaldehyde [RHEA:12821]
